One subsystem of EMBL GEMs Nocardia lijiangensis NBRC 108240, a genome-scale metabolic model of Nocardia lijiangensis NBRC 108240: 17 reactions and 18 genes.
The model file names no subsystems; reactions are grouped by the subsystem or pathway that their identifiers have in BiGG, VMH, KEGG or MetaCyc, so a group may be only a fragment of its pathway.

reaction | equation | compartment | EC | gene rule | PMID
3-hydroxyisobutyryl-CoA hydrolase | H2O + (S)-3-Hydroxyisobutyryl-CoA => CoA + H+ + 3-Hydroxy-2-methylpropanoate | cytosol | 3.1.2.4 | WP_067844060.1 | -
3-hydroxyisobutyrate dehydrogenase | NAD+ + 3-Hydroxy-2-methylpropanoate => H+ + NADH + (S)-Methylmalonate semialdehyde | cytosol | 1.1.1.35 | WP_067844737.1 | -
Acetolactate synthase | H+ + 2 Pyruvate => (S)-2-Acetolactate + CO2 | cytosol | 2.2.1.6 | WP_067832673.1 and WP_067832674.1 | -
Acyl CoA dehydrogenase  isobutyryl CoA | O2 + 2 Isobutyryl-CoA => 2 H2O + 2 2-Methylprop-2-enoyl-CoA | cytosol | 1.3.99.2 | WP_067838162.1 or WP_067838983.1 or WP_067839214.1 | -
Dihydroxy-acid dehydratase (2,3-dihydroxy-3-methylbutanoate) | (R)-2,3-Dihydroxy-3-methylbutanoate => 3-Methyl-2-oxobutanoate + H2O | cytosol | 4.2.1.9 | WP_067832677.1 or WP_067838716.1 or WP_067839921.1 | -
2-isopropylmalate synthase | 3-Methyl-2-oxobutanoate + Acetyl-CoA + H2O => 3-Carboxy-3-hydroxy-4-methylpentanoate + CoA + H+ | cytosol | 2.3.3.13 | WP_067844806.1 or WP_084511273.1 | -
2-isopropylmalate hydratase | 2-Isopropylmaleate + H2O <=> 3-Carboxy-3-hydroxy-4-methylpentanoate | cytosol | 4.2.1.33 | WP_067832601.1 and WP_067832603.1 | -
Valine transaminase | 2-Oxoglutarate + L-Valine <=> 3-Methyl-2-oxobutanoate + L-Glutamate | cytosol | 2.6.1.6 | WP_067844269.1 | -
Isoleucine transaminase | 2-Oxoglutarate + L-Isoleucine <=> (S)-3-Methyl-2-oxopentanoate + L-Glutamate | cytosol | 2.6.1.42 | WP_067844269.1 | -
Leucine transaminase | 2-Oxoglutarate + L-Leucine <=> 4-Methyl-2-oxopentanoate + L-Glutamate | cytosol | 2.6.1.67 | WP_067844269.1 | -
3-isopropylmalate dehydrogenase | 3-Carboxy-2-hydroxy-4-methylpentanoate + NAD+ => 3-Carboxy-4-methyl-2-oxopentanoate + H+ + NADH | cytosol | 1.1.1.85 | WP_067832618.1 | -
2-Oxo-4-methyl-3-carboxypentanoate decarboxylation | 3-Carboxy-4-methyl-2-oxopentanoate + H+ => 4-Methyl-2-oxopentanoate + CO2 | cytosol | 1.1.1.85 | none (spontaneous) | -
3-isopropylmalate dehydratase | 3-Carboxy-2-hydroxy-4-methylpentanoate <=> 2-Isopropylmaleate + H2O | cytosol | 4.2.1.33 | WP_067832601.1 and WP_067832603.1 | -
L-threonine deaminase | L-Threonine => 2-Oxobutanoate + Ammonium | cytosol | 4.3.1.19 | WP_067841896.1 | -
2-aceto-2-hydroxybutanoate synthase | 2-Oxobutanoate + H+ + Pyruvate => (S)-2-Aceto-2-hydroxybutanoate + CO2 | cytosol | 2.2.1.6 | - | -
Ketol-acid reductoisomerase (2-Acetolactate) | (S)-2-Aceto-2-hydroxybutanoate + H+ + NADPH <=> (R)-2,3-Dihydroxy-3-methylpentanoate + NADP+ | cytosol | 1.1.1.86 | WP_067832930.1 | -
Dihydroxy-acid dehydratase (2,3-dihydroxy-3-methylpentanoate) | (R)-2,3-Dihydroxy-3-methylpentanoate => (S)-3-Methyl-2-oxopentanoate + H2O | cytosol | 4.2.1.9 | WP_067832677.1 or WP_067839921.1 | -

Genes: WP_067844060.1, WP_067832673.1, WP_067832674.1, WP_067838162.1, WP_067838983.1, WP_067839214.1, WP_067832677.1, WP_067838716.1, WP_067839921.1, WP_067844737.1, WP_067844269.1, WP_067832618.1, WP_067832601.1, WP_067832603.1, WP_067844806.1, WP_084511273.1, WP_067832930.1, WP_067841896.1

Subsystem: Valine, leucine, and isoleucine metabolism